peptidoglycan recycling I in Fistulifera solaris
Subsystem of 16bestgem Fistulifera solaris, a genome-scale metabolic model of Fistulifera solaris. It holds 3 reactions and 14 genes.

1. UDP-N-acetylglucosamine/UDP-N- acetylgalactosamine diphosphorylase
   UTP + N-acetyl-α-D-glucosamine 1-phosphate + H+ -> UDP-N-acetyl-α-D-glucosamine + diphosphate  (cytosol)
   Genes: (FisN_22Lh192 and FisN_22Hh192) or (FisN_13Hh252 and FisN_13Lh252) or (FisN_1Hh620 and FisN_1Lh620) or (FisN_2Hh355 and FisN_2Lh355) or (FisN_13Hh252 and FisN_13Lh252 and FisN_22Lh192 and FisN_22Hh192)

2. Phosphoenolpyruvate:UDP-N-acetyl-D-glucosamine
   UDP-N-acetyl-α-D-glucosamine + phosphoenolpyruvate -> UDP-N-acetyl-α-D-glucosamine-enolpyruvate + phosphate  (cytosol)
   Genes: (FisN_17Hh081 and FisN_17Lh081) or (FisN_10Lh194 and FisN_10Hh194)

3. hexosaminidase
   N-acetyl-β-D-glucosamine-1,6-anhydro-N-acetyl-β-D-muramate + H2O -> N-acetyl-β-D-glucosamine + 1,6-anhydro-N-acetyl-β-muramate  (cytosol)
   Genes: FisN_20Lh110 and FisN_20Hh110